Polar auxin transport

Organism: Lupinus angustifolius
Source: Plant Reactome R-LAN-8858053; GO: auxin polar transport (GO:0009926)

Inferred computationally, by protein orthology, from the curated rice pathway; names of forms and residue numbers follow that pathway's proteins.

Part of: Auxin transport; Root gravitropism

Steps (the source gives no order; links and order are inferred where one step's product is used by another):

(1) Auxin efflux transport (plasma membrane)
Inputs: IAA(-) [cytosol]
Outputs: IAA(-) [periplasmic space]
Catalyst: (PIN) Auxin efflux transporter [plasma membrane], auxin efflux transmembrane transporter activity
Where:
  IAA(-) = indole-3-acetate
  (PIN) Auxin efflux transporter = any of LOC109360745, Homologues of PIN1d, LOC109354712
  Homologues of PIN1d = any of LOC109357619, LOC109343305
Leads to: step 2

(2) Auxin influx transport (plasma membrane)
Inputs: IAA(-) [periplasmic space]
Outputs: IAA(-) [cytosol]
Catalyst: Homologues of YSL15 [plasma membrane], iron-nicotianamine transmembrane transporter activity
Where:
  Homologues of YSL15 = any of LOC109354267, LOC109326648, LOC109328215, LOC109336214
Leads to: step 1

Members (8): LOC109326648, LOC109328215, LOC109336214, LOC109343305, LOC109354267, LOC109354712, LOC109357619, LOC109360745